A KEGG organism pathway
Organism: Kroppenstedtia pulmonis (Prokaryotes > Bacteria > Bacilli > Kroppenstedtia)
Projected from a reference pathway through KEGG orthologs, so not all of it need apply to this organism.
Only part of this genome's gene assignments is listed here.

[Reactions]
  3-Dehydroshikimate => 3,5-Dehydroshikimate. 3-Dehydroshikimate + NADP+ <=> 3,5-Dehydroshikimate + NADPH + H+ (R12885, EC 1.1.1.25). Catalysed by shikimate dehydrogenase: aroE (GXN76_11295).

Name of this pathway: Biosynthesis of various plant secondary metabolites - Kroppenstedtia pulmonis
KEGG pathway kpul00999
Class: Metabolism > Biosynthesis of other secondary metabolites
